MapMan bin: Cell cycle organisation > mitosis and meiosis > metaphase to anaphase transition > Anaphase-Promoting Complex/Cyclosome (APC/C)-dependent ubiquitination > APC/C E3 ubiquitin protein ligase complex > platform subcomplex
Species: Spirodela polyrhiza
Database: MapMan bin assignment (PLAZA 5.0)
Identifier: 13.3.3.1.1.1
Parent bin: Cell cycle organisation > mitosis and meiosis > metaphase to anaphase transition > Anaphase-Promoting Complex/Cyclosome (APC/C)-dependent ubiquitination > APC/C E3 ubiquitin protein ligase complex
Child terms with annotated genes: Cell cycle organisation > mitosis and meiosis > metaphase to anaphase transition > Anaphase-Promoting Complex/Cyclosome (APC/C)-dependent ubiquitination > APC/C E3 ubiquitin protein ligase complex > platform subcomplex > component APC1 (1); Cell cycle organisation > mitosis and meiosis > metaphase to anaphase transition > Anaphase-Promoting Complex/Cyclosome (APC/C)-dependent ubiquitination > APC/C E3 ubiquitin protein ligase complex > platform subcomplex > component APC4 (1); Cell cycle organisation > mitosis and meiosis > metaphase to anaphase transition > Anaphase-Promoting Complex/Cyclosome (APC/C)-dependent ubiquitination > APC/C E3 ubiquitin protein ligase complex > platform subcomplex > component APC5 (1)

Cell cycle organisation > mitosis and meiosis > metaphase to anaphase transition > Anaphase-Promoting Complex/Cyclosome (APC/C)-dependent ubiquitination > APC/C E3 ubiquitin protein ligase complex > platform subcomplex > component APC1 (1):
- Spipo23G0036900

Cell cycle organisation > mitosis and meiosis > metaphase to anaphase transition > Anaphase-Promoting Complex/Cyclosome (APC/C)-dependent ubiquitination > APC/C E3 ubiquitin protein ligase complex > platform subcomplex > component APC4 (1):
Spipo12G0053700

Cell cycle organisation > mitosis and meiosis > metaphase to anaphase transition > Anaphase-Promoting Complex/Cyclosome (APC/C)-dependent ubiquitination > APC/C E3 ubiquitin protein ligase complex > platform subcomplex > component APC5 (1):
Spipo8G0022100
